MSMP expression regulation in cancer cells and its pro-angiogenic role in ovarian tumors
Canis familiaris pathway, WikiPathways WP4397
This pathway was inferred from Homo sapiens pathway WP4397.gpml (WP4397_r137392) with a 100.0% conversion rate.
Classified as: neoplastic cell; ovarian cancer; endothelial cell; CC chemokine mediated signaling pathway; cancer pathway

Proposed model for regulation of MSMP expression in cancer cells under hypoxic conditions and the proangiogenic role of MSMP in ovarian tumors.

The recruitment of the transcriptional repressor CTCF to the MSMP enhancer region is regulated by changes in H3 acetylation of the MSMP enhancer. In hypoxic conditions, the repressor-enhancer binding is disrupted, leading to increased expression of MSMP. Secretion of MSMP triggers MAPK signaling in endothelial cells (presumably via CCR2 signaling), which promotes angiogenesis. 

This suggests that MSMP inhibition in combination with antiangiogenesis drugs (anti-VEGF) could be a new strategy to overcome resistance to antiangiogenesis therapy.

Description adapted from Mitamura et al.

How the pathway is wired (the order is not curated; it follows the arrows of the diagram):
1. CTCF [nucleus] binds Enhancer [nucleus] (inhibited by Hypoxia [nucleus])
2. Enhancer drives transcription or translation of MSMP [nucleus]
3. MSMP [nucleus] -> MSMP (dashed line)
4. MSMP binds CCR2
5. CCR2 -> [MAPK signaling]
6. [MAPK signaling] -> [Angiogenesis] (dashed line)

Members (3): CCR2, MSMP, CTCF

Linked pathways: MAPK signaling; Angiogenesis
Diagram labels: Endothelial cell; Nucleus; Tumor cell
References:
- Mitamura T et al. (2018) Induction of anti-VEGF therapy resistance by upregulated expression of microseminoprotein (MSMP). Oncogene. PMID 29059175